NAD(+) biosynthesis in Vescimonas fastidiosa

Class: Cofactor biosynthesis. Proteins placed by automatic annotation (unreviewed entries).

Sub-pathway: nicotinate D-ribonucleotide from nicotinate
Step 1 of 1: nicotinate phosphoribosyltransferase (EC 6.3.4.21). Genes: MM35RIKEN_09540 (A0A810PXG8)
  5-phospho-alpha-D-ribose 1-diphosphate + nicotinate + ATP + H2O = nicotinate beta-D-ribonucleotide + ADP + phosphate + diphosphate [RHEA:36163]

Sub-pathway: deamido-NAD(+) from nicotinate D-ribonucleotide
Step 1 of 1: nicotinate-nucleotide adenylyltransferase (EC 2.7.7.18); bis(5'-nucleosyl)-tetraphosphatase (symmetrical) (EC 3.6.1.41). Genes: nadD (MM35RIKEN_00560, A0A810PPD6)
  nicotinate beta-D-ribonucleotide + ATP + H(+) = deamido-NAD(+) + diphosphate [RHEA:22860]
  P(1),P(4)-bis(5'-adenosyl) tetraphosphate + H2O = 2 ADP + 2 H(+) [RHEA:24252]

Sub-pathway: NAD(+) from deamido-NAD(+) (ammonia route)
Step 1 of 1: NAD(+) synthase (EC 6.3.1.5). Genes: MM35RIKEN_17420 (A0A810PUX3)
  deamido-NAD(+) + NH4(+) + ATP = AMP + diphosphate + NAD(+) + H(+) [RHEA:21188]
